Polypeptide chain elongation in Thiothrix eikelboomii

Class: Protein biosynthesis. Proteins placed by automatic annotation (unreviewed entries).

Other members. Genes: efp (SAMN02745130_03124, A0A1T4XL92)
